Fatty acid elongation in unclassified Christensenellaceae-Catabacteriaceae (metagenomic species pangenome msp_1319)
Subsystem of Gut microbiome atlas model msp_1319, a genome-scale metabolic model of unclassified Christensenellaceae-Catabacteriaceae (metagenomic species pangenome msp_1319). It holds 6 reactions.
The model file names no subsystems; reactions are grouped by the subsystem or pathway that their identifiers have in BiGG, VMH, KEGG or MetaCyc, so a group may be only a fragment of its pathway.

1. Acetyl-CoA:acetyl-CoA C-acetyltransferase (rxn00874), EC 2.3.1.9, 2.3.1.16
   CoA + 3-Oxohexanoyl-CoA -> Acetyl-CoA + Butyryl-CoA  (cytosol)

2. Octanoyl-CoA:acetyl-CoA C-acyltransferase (rxn02680), EC 2.3.1.16
   CoA + 3-Oxodecanoyl-CoA -> Acetyl-CoA + Octanoyl-CoA  (cytosol)

3. myristoyl-CoA:acetylCoA C-myristoyltransferase (rxn02804), EC 2.3.1.16, 2.3.1.155
   CoA + 3-Oxopalmitoyl-CoA -> Acetyl-CoA + Myristoyl-CoA  (cytosol)

4. Decanoyl-CoA:acetyl-CoA C-acyltransferase (rxn03243), EC 2.3.1.16
   CoA + 3-Oxododecanoyl-CoA -> Acetyl-CoA + Decanoyl-CoA  (cytosol)

5. Hexanoyl-CoA:acetyl-CoA C-acyltransferase (rxn03248), EC 2.3.1.16
   CoA + 3-Oxooctanoyl-CoA -> Acetyl-CoA + Hexanoyl-CoA  (cytosol)

6. Lauroyl-CoA:acetyl-CoA C-acyltransferase (rxn06510), EC 2.3.1.16
   CoA + 3-Oxotetradecanoyl-CoA -> Acetyl-CoA + Lauroyl-CoA  (cytosol)